Beta-alanine metabolism in Paenibacillus barengoltzii G22
Subsystem of AGORA2 Paenibacillus barengoltzii G22, a genome-scale metabolic model of Paenibacillus barengoltzii G22, version 2.01. It holds 4 reactions and 3 genes.
Reactions are grouped by the subsystem they have in other AGORA2 strains.

- 4-Aminobutanal + H2O + NAD+ → 4-Aminobutanoate + 2 H+ + NADH in the cytoplasm. Aminobutyraldehyde Dehydrogenase (EC 1.2.1.-, 1.2.1.19, 1.2.1.3), encoded by g.31355.CDS.3040 or g.31355.CDS.1773.
- 4-Aminobutanal + H2O + NADP+ ⇌ 4-Aminobutanoate + 2 H+ + NADPH in the cytoplasm. 4-Aminobutyraldehyde:nad[c]+ oxidoreductase (EC 1.2.1.3), encoded by g.31355.CDS.3040.
- L-aspartate + H+ → beta-alanine + CO2 in the cytoplasm. Aspartate 1-Decarboxylase (EC 4.1.1.11, 4.1.1.15), encoded by 1235795.3.1265.peg.
- beta-Aminopropion aldehyde + H2O + NAD+ → beta-alanine + 2 H+ + NADH in the cytoplasm. Beta-Aminopropion Aldehyde:NAD+ Oxidoreductase, encoded by g.31355.CDS.3040.

Genes: g.31355.CDS.3040, g.31355.CDS.1773, 1235795.3.1265.peg